Pathway: Biosynthesis of vancomycin group antibiotics - Megasphaera elsdenii
KEGG pathway med01055
Organism: Megasphaera elsdenii (Prokaryotes > Bacteria > other Bacillota > Megasphaera)
Genes are placed on KEGG's reference pathway by orthology. The organism may not use every step.
Class: Metabolism > Metabolism of terpenoids and polyketides

Reactions
* dTDP-glucose => dTDP-4-oxo-6-deoxy-D-glucose. dTDP-glucose <=> dTDP-4-oxo-6-deoxy-D-glucose + H2O (R06513, EC 4.2.1.46). Catalysed by dTDP-glucose 4,6-dehydratase: MELS_1887.
* (S)-4-Hydroxymandelate => 4-Hydroxyphenylglyoxylate. (S)-4-Hydroxymandelate + Oxygen <=> 4-Hydroxyphenylglyoxylate + Hydrogen peroxide (R06633, EC 1.1.3.46). Catalysed by 4-hydroxymandelate oxidase: MELS_0352.
